Organism: Marinobacter orientalis. Proteins placed by automatic annotation (unreviewed entries).

Sub-pathway: thiamine phosphate from 4-amino-2-methyl-5-diphosphomethylpyrimidine and 4-methyl-5-(2-phosphoethyl)-thiazole
Step 1 of 1: thiamine phosphate synthase (EC 2.5.1.3). Genes: thiE (HIU99_06965, A0A7Y0WRW8)
  2-[(2R,5Z)-2-carboxy-4-methylthiazol-5(2H)-ylidene]ethyl phosphate + 4-amino-2-methyl-5-(diphosphooxymethyl)pyrimidine + 2 H(+) = thiamine phosphate + CO2 + diphosphate [RHEA:47844]
  4-methyl-5-(2-phosphooxyethyl)-thiazole + 4-amino-2-methyl-5-(diphosphooxymethyl)pyrimidine + H(+) = thiamine phosphate + diphosphate [RHEA:22328]
  2-(2-carboxy-4-methylthiazol-5-yl)ethyl phosphate + 4-amino-2-methyl-5-(diphosphooxymethyl)pyrimidine + 2 H(+) = thiamine phosphate + CO2 + diphosphate [RHEA:47848]

Sub-pathway: thiamine diphosphate from thiamine phosphate
Step 1 of 1: thiamine-phosphate kinase (EC 2.7.4.16). Genes: thiL (HIU99_18100, A0A7Y0RFV2)
  thiamine phosphate + ATP = thiamine diphosphate + ADP [RHEA:15913]

Not placed at a step:
Member: tRNA uracil 4-sulfurtransferase (EC 2.8.1.4). Genes: thiI (HIU99_02870, A0A7Y0NJH8)
  [ThiI sulfur-carrier protein]-S-sulfanyl-L-cysteine + a uridine in tRNA + 2 reduced [2Fe-2S]-[ferredoxin] + ATP + H(+) = [ThiI sulfur-carrier protein]-L-cysteine + a 4-thiouridine in tRNA + 2 oxidized [2Fe-2S]-[ferredoxin] + AMP + diphosphate [RHEA:24176]
  [ThiS sulfur-carrier protein]-C-terminal Gly-Gly-AMP + S-sulfanyl-L-cysteinyl-[cysteine desulfurase] + AH2 = [ThiS sulfur-carrier protein]-C-terminal-Gly-aminoethanethioate + L-cysteinyl-[cysteine desulfurase] + A + AMP + 2 H(+) [RHEA:43340]
Member: phosphomethylpyrimidine synthase (EC 4.1.99.17). Genes: thiC (HIU99_17000, A0A7Y0RFK0)
  5-amino-1-(5-phospho-beta-D-ribosyl)imidazole + S-adenosyl-L-methionine = 4-amino-2-methyl-5-(phosphooxymethyl)pyrimidine + CO + 5'-deoxyadenosine + formate + L-methionine + 3 H(+) [RHEA:24840]
Member: thiazole synthase (EC 2.8.1.10). Genes: thiG (HIU99_02250, A0A7Y0NL04)
  [ThiS sulfur-carrier protein]-C-terminal-Gly-aminoethanethioate + 2-iminoacetate + 1-deoxy-D-xylulose 5-phosphate = [ThiS sulfur-carrier protein]-C-terminal Gly-Gly + 2-[(2R,5Z)-2-carboxy-4-methylthiazol-5(2H)-ylidene]ethyl phosphate + 2 H2O + H(+) [RHEA:26297]
Member: aminopyrimidine aminohydrolase (EC 3.5.99.2). Genes: tenA (HIU99_07855, A0A7Y0RC47)
  4-amino-5-aminomethyl-2-methylpyrimidine + H2O = 4-amino-5-hydroxymethyl-2-methylpyrimidine + NH4(+) [RHEA:31799]
  thiamine + H2O = 5-(2-hydroxyethyl)-4-methylthiazole + 4-amino-5-hydroxymethyl-2-methylpyrimidine + H(+) [RHEA:17509]
Other members. Genes: HIU99_06970 (A0A7Y0WRZ7)

Pathway: thiamine diphosphate biosynthesis (cofactor biosynthesis) in Marinobacter orientalis.
